GDP-alpha-D-mannose biosynthesis in Frieseomelitta varia

Class: Nucleotide-sugar biosynthesis. Proteins placed by automatic annotation (unreviewed entries).

Sub-pathway: alpha-D-mannose 1-phosphate from D-fructose 6-phosphate
Step 1 of 2: mannose-6-phosphate isomerase (EC 5.3.1.8). Genes: E2986_04781 (A0A833RV39)
  D-mannose 6-phosphate = D-fructose 6-phosphate [RHEA:12356]
Step 2 of 2: phosphomannomutase (EC 5.4.2.8). Genes: E2986_12787 (A0A833RGG0)
  alpha-D-mannose 1-phosphate = D-mannose 6-phosphate [RHEA:11140]

Not placed at a step:
Other members. Genes: E2986_04781 (A0A833RTY3), E2986_01808 (A0A833S7R8)
